Regulon: Carubv10017199m.g targets
Species: Capsella rubella
Database: PlantRegMap
Method: promoter motif matches that lie in conserved elements or pass the FunTFBS conservation filter

Targets with a functional binding site (FunTFBS) (19):
Carubv10000390m.g, Carubv10000605m.g, Carubv10000823m.g, Carubv10002090m.g, Carubv10003823m.g, Carubv10005926m.g, Carubv10006906m.g, Carubv10007088m.g, Carubv10007649m.g, Carubv10012267m.g, Carubv10013186m.g, Carubv10018351m.g, Carubv10018901m.g, Carubv10022759m.g, Carubv10023095m.g, Carubv10024323m.g, Carubv10026974m.g, Carubv10027424m.g, Carubv10028468m.g

Targets with a motif in a conserved element (97):
Carubv10027611m.g Carubv10022534m.g Carubv10012462m.g Carubv10017168m.g Carubv10007844m.g Carubv10019202m.g Carubv10027710m.g Carubv10028435m.g Carubv10008144m.g Carubv10005542m.g Carubv10015744m.g Carubv10019142m.g Carubv10007047m.g Carubv10007815m.g Carubv10027892m.g Carubv10011413m.g Carubv10025994m.g Carubv10000395m.g Carubv10014107m.g Carubv10024793m.g Carubv10013196m.g Carubv10014675m.g Carubv10018412m.g Carubv10014462m.g Carubv10008160m.g
Carubv10024485m.g Carubv10001471m.g Carubv10013192m.g Carubv10019587m.g Carubv10015937m.g Carubv10012040m.g Carubv10027795m.g Carubv10010601m.g Carubv10009532m.g Carubv10017978m.g Carubv10007168m.g Carubv10020570m.g Carubv10011448m.g Carubv10001754m.g Carubv10017355m.g Carubv10021898m.g Carubv10022162m.g Carubv10001361m.g Carubv10013236m.g Carubv10009814m.g Carubv10018995m.g Carubv10016391m.g Carubv10002358m.g Carubv10012060m.g Carubv10005440m.g
Carubv10010043m.g Carubv10001872m.g Carubv10003555m.g Carubv10009689m.g Carubv10002688m.g Carubv10028679m.g Carubv10011502m.g Carubv10004732m.g Carubv10003310m.g Carubv10008850m.g Carubv10011507m.g Carubv10026909m.g Carubv10027680m.g Carubv10017744m.g Carubv10006099m.g Carubv10006098m.g Carubv10002710m.g Carubv10023511m.g Carubv10017033m.g Carubv10021814m.g Carubv10008193m.g Carubv10018616m.g Carubv10001550m.g Carubv10009119m.g Carubv10002083m.g
Carubv10021263m.g Carubv10023703m.g Carubv10020037m.g Carubv10006857m.g Carubv10025991m.g Carubv10002343m.g Carubv10002481m.g Carubv10028488m.g Carubv10013439m.g Carubv10024956m.g Carubv10027556m.g Carubv10007123m.g Carubv10010292m.g Carubv10014487m.g Carubv10026999m.g Carubv10017320m.g Carubv10024747m.g Carubv10016233m.g Carubv10013909m.g Carubv10009293m.g Carubv10024533m.g Carubv10000177m.g
